Photosynthesis > photophosphorylation > photosystem II > photosynthetic acclimation > acclimation factor activities > light-responsive regulatory protein (SEP)
Brassica oleracea, MapMan bin assignment (PLAZA 5.0)

Identifier: 1.1.1.5.5.3
Parent bin: Photosynthesis > photophosphorylation > photosystem II > photosynthetic acclimation > acclimation factor activities

Genes assigned to this bin (5):
BolC1t00447H, BolC1t02394H, BolC5t34214H, BolC7t46066H, BolC8t51677H
